# Lipid metabolism > sphingolipid biosynthesis > glycosylinositol phosphorylceramide (GIPC) biosynthesis > inositol phosphorylceramide synthase (IPCS)

Organism: Magnolia biondii
Source: MapMan bin assignment (PLAZA 5.0)

Genes assigned to this bin (2):
- MBI05_g10284_MAGBIO
- MBI14_g28029_MAGBIO

Identifier: 5.4.14.1
Parent bin: Lipid metabolism > sphingolipid biosynthesis > glycosylinositol phosphorylceramide (GIPC) biosynthesis
